MapMan bin: Coenzyme metabolism > iron-sulfur cluster assembly machinery > plastid-to-cytosol iron-sulfur cluster transfer
Species: Oryza sativa ssp. indica
Database: MapMan bin assignment (PLAZA 5.0)
Identifier: 7.11.4
Parent bin: Coenzyme metabolism > iron-sulfur cluster assembly machinery
Child terms with annotated genes: Coenzyme metabolism > iron-sulfur cluster assembly machinery > plastid-to-cytosol iron-sulfur cluster transfer > transfer factor (NEET) (1)

Coenzyme metabolism > iron-sulfur cluster assembly machinery > plastid-to-cytosol iron-sulfur cluster transfer > transfer factor (NEET) (1):
OsR498G0714258600.01
